O-Antigen nucleotide sugar biosynthesis - Leifsonia shinshuensis
KEGG pathway lse00541
Organism: Leifsonia shinshuensis (Prokaryotes > Bacteria > Actinomycetota > Leifsonia)
Projected from a reference pathway through KEGG orthologs, so not all of it need apply to this organism.
Class: Metabolism > Glycan biosynthesis and metabolism

The O-antigen is a repetitive glycan polymer with a repeat unit of two to six sugar residues, and comprises the outermost and immunogenic domain of the lipopolysaccharide (map00540). Most of the sugar residues are derived from nucleotide sugars and the genes for their biosynthesis seem to be well conserved among Gram-negative bacterial species. They include UDP-sugars synthesized from Glc-1P via UDP-Glc or from GlcNAc-1P via UDP-GlcNAc, GDP-sugars synthesized from Fru-6P via GDP-Man, and dTDP-sugars and CDP-sugars synthesized from Glc-1P via dTDP-Glc and CDP-Glc, respectively. CMP-sugars are also synthesized from UDP-GlcNAc. The O-antigen nucleotide sugar biosynthesis genes often form gene clusters with glycosyltransferase genes and other processing genes such as for translocation and polymerization.

## dTDP-L-Rha biosynthesis, Glc-1P => dTDP-L-Rha (module M00793, complete in this genome)
1. D-Glucose 1-phosphate => dTDP-glucose. dTTP + D-Glucose 1-phosphate <=> Diphosphate + dTDP-glucose (R02328, EC 2.7.7.24). Catalysed by glucose-1-phosphate thymidylyltransferase: rfbA (F1C12_08100).
2. dTDP-glucose => dTDP-4-oxo-6-deoxy-D-glucose. dTDP-glucose <=> dTDP-4-oxo-6-deoxy-D-glucose + H2O (R06513, EC 4.2.1.46). Catalysed by dTDP-glucose 4,6-dehydratase: rfbB (F1C12_08110).
3. dTDP-4-oxo-6-deoxy-D-glucose <=> dTDP-4-dehydro-beta-L-rhamnose (R06514, EC 5.1.3.13). Catalysed by dTDP-4-dehydrorhamnose 3,5-epimerase: F1C12_08105.
4. dTDP-4-dehydro-beta-L-rhamnose => dTDP-L-rhamnose. dTDP-L-rhamnose + NADP+ <=> dTDP-4-dehydro-beta-L-rhamnose + NADPH + H+ (R02777, EC 1.1.1.133). Catalysed by dTDP-4-dehydrorhamnose reductase: rfbD (F1C12_08115).

## Further reactions
  UDP-glucose => UDP-glucuronate. UDP-glucose + H2O + 2 NAD+ <=> UDP-glucuronate + 2 NADH + 2 H+ (R00286, EC 1.1.1.22). Catalysed by UDPglucose 6-dehydrogenase: F1C12_08585, F1C12_16200, F1C12_16890.
  UDP-N-acetyl-2-amino-2-deoxy-D-glucuronate => UDP-2-acetamido-2-deoxy-alpha-D-ribo-hex-3-uluronate. UDP-N-acetyl-2-amino-2-deoxy-D-glucuronate + NAD+ <=> UDP-2-acetamido-2-deoxy-alpha-D-ribo-hex-3-uluronate + NADH + H+ (R10140, EC 1.1.1.335). Catalysed by UDP-N-acetyl-2-amino-2-deoxyglucuronate dehydrogenase: F1C12_00010.
  UDP-2-acetamido-3-amino-2,3-dideoxy-alpha-D-glucuronate => UDP-2,3-diacetamido-2,3-dideoxy-alpha-D-glucuronate. Acetyl-CoA + UDP-2-acetamido-3-amino-2,3-dideoxy-alpha-D-glucuronate <=> CoA + UDP-2,3-diacetamido-2,3-dideoxy-alpha-D-glucuronate (R10100, EC 2.3.1.201). Catalysed by UDP-2-acetamido-3-amino-2,3-dideoxy-glucuronate N-acetyltransferase: F1C12_17220.
  UDP-N-acetyl-alpha-D-glucosamine <=> UDP-N-acetyl-D-mannosamine (R00420, EC 5.1.3.14). Catalysed by UDP-N-acetylglucosamine 2-epimerase (non-hydrolysing): F1C12_09160.
  D-Mannose 1-phosphate <=> GDP-mannose. GTP + D-Mannose 1-phosphate <=> Diphosphate + GDP-mannose (R00885, EC 2.7.7.13). Catalysed by mannose-1-phosphate guanylyltransferase: F1C12_08280.
  D-Glucose 1-phosphate <=> UDP-glucose. UTP + D-Glucose 1-phosphate <=> Diphosphate + UDP-glucose (R00289, EC 2.7.7.9). Catalysed by UTP--glucose-1-phosphate uridylyltransferase: galU (F1C12_21050).
  N-Acetyl-alpha-D-glucosamine 1-phosphate => UDP-N-acetyl-alpha-D-glucosamine. UTP + N-Acetyl-alpha-D-glucosamine 1-phosphate <=> Diphosphate + UDP-N-acetyl-alpha-D-glucosamine (R00416, EC 2.7.7.23). Catalysed by bifunctional UDP-N-acetylglucosamine pyrophosphorylase / glucosamine-1-phosphate N-acetyltransferase: glmU (F1C12_21510).

## Other genes on the map
  galE (F1C12_07995): UDP-glucose 4-epimerase GalE [K01784; EC 5.1.3.2]
  galE (F1C12_08040): UDP-glucose 4-epimerase GalE [K01784; EC 5.1.3.2]
  manA (F1C12_08005): mannose-6-phosphate isomerase, class I [K01809; EC 5.3.1.8]
  F1C12_07965: phosphomannomutase/phosphoglucomutase [K01840; EC 5.4.2.8]
  F1C12_08220: phospho-sugar mutase [K01840; EC 5.4.2.8]

## Compounds on the reference map, across all species
UDP-glucose; UDP-N-acetyl-alpha-D-glucosamine; UDP-alpha-D-galactose; D-Fructose 6-phosphate; GDP-mannose; D-Glucose 1-phosphate; CMP-N-acetylneuraminate; UDP-glucuronate; UDP-N-acetyl-D-galactosamine; N-Acetylneuraminate; D-Mannose 6-phosphate; GDP-L-fucose; CDP-glucose; UDP-D-galacturonate; D-Mannose 1-phosphate; N-Acetyl-D-mannosamine; dTDP-4-dehydro-beta-L-rhamnose; dTDP-glucose; UDP-N-acetyl-D-mannosamine; CDP-4-dehydro-6-deoxy-D-glucose; GDP-4-dehydro-6-deoxy-D-mannose; CDP-abequose; UDP-L-iduronate; GDP-6-deoxy-D-talose; GDP-6-deoxy-D-mannose; dTDP-6-deoxy-beta-L-talose; dTDP-L-rhamnose; CDP-3,6-dideoxy-D-glucose; CDP-3,6-dideoxy-D-mannose; UDP-alpha-D-galactofuranose; dTDP-4-amino-4,6-dideoxy-D-glucose; CDP-4-dehydro-3,6-dideoxy-D-glucose; dTDP-4-amino-4,6-dideoxy-D-galactose; N-Acetyl-alpha-D-glucosamine 1-phosphate; UDP-N-acetyl-2-amino-2-deoxy-D-glucuronate; UDP-2-acetamido-4-dehydro-2,6-dideoxyglucose; UDP-2-acetamido-4-amino-2,4,6-trideoxy-alpha-D-glucose; dTDP-4-acetamido-4,6-dideoxy-D-glucose; UDP-N-acetyl-D-mannosaminouronate; dTDP-D-fucose; dTDP-4-oxo-6-deoxy-D-glucose; dTDP-3-oxo-6-deoxy-D-glucose; dTDP-3-amino-3,6-dideoxy-D-glucose; UDP-N-acetyl-D-galactosaminuronic acid; CDP-4-dehydro-3,6-dideoxy-D-glucose epimer; CDP-ascarylose; UDP-2,3-diacetamido-2,3-dideoxy-alpha-D-glucuronate; UDP-2,3-diacetamido-2,3-dideoxy-alpha-D-mannuronate; UDP-2-acetamido-2,6-dideoxy-beta-L-arabino-hexos-4-ulose; dTDP-3-amino-3,6-dideoxy-alpha-D-galactopyranose; dTDP-3-dehydro-6-deoxy-alpha-D-galactopyranose; UDP-4-amino-4,6-dideoxy-N-acetyl-beta-L-altrosamine; UDP-2,4-bis(acetamido)-2,4,6-trideoxy-beta-L-altropyranose; 2,4-Bis(acetamido)-2,4,6-trideoxy-beta-L-altropyranose; Pseudaminic acid; CMP-pseudaminic acid; dTDP-3-acetamido-3,6-dideoxy-alpha-D-galactopyranose; UDP-2-acetamido-3-amino-2,3-dideoxy-alpha-D-glucuronate; UDP-2-acetamido-2-deoxy-alpha-D-ribo-hex-3-uluronate; dTDP-4-acetamido-4,6-dideoxy-alpha-D-galactose; GDP-4-dehydro-3,6-dideoxy-alpha-D-mannose; GDP-beta-L-colitose; GDP-4-amino-4,6-dideoxy-alpha-D-mannose; GDP-4-acetamido-4,6-dideoxy-alpha-D-mannose; dTDP-alpha-D-fucofuranose; UDP-2-acetamido-2,6-dideoxy-beta-L-talose; UDP-2-acetamido-2,6-dideoxy-beta-L-lyxo-4-hexulose; UDP-N-acetyl-beta-L-fucosamine; UDP-2-acetamido-2-deoxy-alpha-D-galacturonamide; UDP-2,3-dideoxy-2-acetamido-3-acetamidino-alpha-D-mannuronic acid; UDP-2-acetamido-4-(D-alanylamino)-2,4,6-trideoxy-alpha-D-glucopyranose; UDP-2-acetamido-4-(D-alanylamino)-2,4,6-trideoxy-alpha-D-mannopyranose; 2-Acetamido-4-(D-alanylamino)-2,4,6-trideoxy-D-mannopyranose; 5-N-Acetyl-7-N-(D-alanyl)-legionaminic acid; CMP-5-N-acetyl-7-N-(D-alanyl)-legionaminic acid; UDP-2,4-diacetamido-2,4,6-trideoxy-beta-L-idose; UDP-2,4-diacetamido-2,4,6-trideoxy-beta-L-gulose; 2,4-Diacetamido-2,4,6-trideoxy-beta-L-gulose; 5,7-Diacetamido-3,5,7,9-tetradeoxy-L-glycero-D-galacto-non-2-ulosonic acid; CMP-5,7-diacetamido-3,5,7,9-tetradeoxy-L-glycero-D-galacto-non-2-ulosonic acid; dTDP-3-acetamido-3,6-dideoxy-alpha-D-glucose; UDP-2-acetamido-2,6-dideoxy-beta-L-mannose; UDP-2-acetamido-2,6-dideoxy-beta-L-glucose; UDP-2-acetamido-2,6-dideoxy-alpha-D-galactose; UDP-2-acetamido-2,6-dideoxy-alpha-D-glucose; UDP-2,6-dideoxy-2-acetamidino-beta-L-galactose; UDP-4-amino-4,6-dideoxy-N-acetyl-beta-L-idosamine; GDP-N-formyl-alpha-D-perosamine; UDP-2-acetamido-4-amino-2,4,6-trideoxy-D-galactose; UDP-2-acetamido-2-deoxy-L-altruronic acid

## Modules complete in this genome
  dTDP-L-Rha biosynthesis, Glc-1P => dTDP-L-Rha (M00793)

## Related pathways
  Amino sugar and nucleotide sugar metabolism
